Organism: Salinicoccus kekensis. Proteins placed by automatic annotation (unreviewed entries).

Sub-pathway: acetyl-CoA from acetate
Step 1 of 2: acetate kinase (EC 2.7.2.1). Genes: ackA (SAMN05878391_0775, A0A285UBZ4)
  acetate + ATP = acetyl phosphate + ADP [RHEA:11352]
Step 2 of 2: phosphate acetyltransferase (EC 2.3.1.8). Genes: SAMN05878391_1836 (A0A285UM68)
  acetyl-CoA + phosphate = acetyl phosphate + CoA [RHEA:19521]

Not placed at a step:
Other members. Genes: SAMN05878391_0528 (A0A285UBH7)

Pathway: acetyl-CoA biosynthesis (metabolic intermediate biosynthesis) in Salinicoccus kekensis.
